Aamp
Organism: Rattus norvegicus (translated from human by orthology)
Identifier: G3V7V2

Regulation collected from pathway and interaction resources:
1. Foxp3 regulates transcription of Aamp [HTRIdb; PMID 20554955]
2. Binding partners, no direction known: Aen [HINT, InnateDB, IntAct; PMID 33961781, 25416956, 32296183]; Gabarapl2 [HINT, Lit-BM-17; PMID 20562859, 21900206]; Nelfcd [HPRD, SPIKE; PMID 16169070]